A KEGG organism pathway
Organism: Bacteroidales bacterium CF (Prokaryotes > Bacteria > Bacteroidota > unclassified Bacteroidales)
Genes are placed on KEGG's reference pathway by orthology. The organism may not use every step.

[Reaction sequence 1]
(1) Acetyl-[acyl-carrier protein] + Malonyl-[acyl-carrier protein] => Acetoacetyl-[acp]. Acetyl-[acyl-carrier protein] + Malonyl-[acyl-carrier protein] <=> Acetoacetyl-[acp] + CO2 + Acyl-carrier protein (R04355, EC 2.3.1.179, 2.3.1.41). Catalysed by 3-oxoacyl-[acyl-carrier-protein] synthase I: fabB (BRDCF_p1257); 3-oxoacyl-[acyl-carrier-protein] synthase II: fabF (BRDCF_p407), BRDCF_p1789.
(2) Acetoacetyl-[acp] <=> (3R)-3-Hydroxybutanoyl-[acyl-carrier protein]. (3R)-3-Hydroxybutanoyl-[acyl-carrier protein] + NADP+ <=> Acetoacetyl-[acp] + NADPH + H+ (R04533, EC 1.1.1.100). Catalysed by 3-oxoacyl-[acyl-carrier protein] reductase: fabG (BRDCF_p1258), BRDCF_p1307.
(3) (3R)-3-Hydroxybutanoyl-[acyl-carrier protein] <=> But-2-enoyl-[acyl-carrier protein]. (3R)-3-Hydroxybutanoyl-[acyl-carrier protein] <=> But-2-enoyl-[acyl-carrier protein] + H2O (R04428, EC 4.2.1.59). Catalysed by 3-hydroxyacyl-[acyl-carrier-protein] dehydratase: BRDCF_p1245; UDP-3-O-[3-hydroxymyristoyl] N-acetylglucosamine deacetylase / 3-hydroxyacyl-[acyl-carrier-protein] dehydratase: lpxC_fabZ (BRDCF_p731).
(4) But-2-enoyl-[acyl-carrier protein] <=> Butyryl-[acp]. Butyryl-[acp] + NAD+ <=> But-2-enoyl-[acyl-carrier protein] + NADH + H+ (R04429, EC 1.3.1.9). Catalysed by enoyl-[acyl-carrier protein] reductase I: fabI2 (BRDCF_p1423); enoyl-[acyl-carrier protein] reductase II: BRDCF_p42. Alternatively: Butyryl-[acp] + NADP+ <=> But-2-enoyl-[acyl-carrier protein] + NADPH + H+ (R04430, EC 1.3.1.10). Catalysed by enoyl-[acyl-carrier protein] reductase I: fabI2.
(5) Butyryl-[acp] + Malonyl-[acyl-carrier protein] => 3-Oxohexanoyl-[acp]. Butyryl-[acp] + Malonyl-[acyl-carrier protein] <=> 3-Oxohexanoyl-[acp] + CO2 + Acyl-carrier protein (R04952, EC 2.3.1.179, 2.3.1.41). Catalysed by 3-oxoacyl-[acyl-carrier-protein] synthase I: fabB; 3-oxoacyl-[acyl-carrier-protein] synthase II: fabF, BRDCF_p1789.
(6) 3-Oxohexanoyl-[acp] <=> (3R)-3-Hydroxyhexanoyl-[acyl-carrier protein]. (3R)-3-Hydroxyhexanoyl-[acyl-carrier protein] + NADP+ <=> 3-Oxohexanoyl-[acp] + NADPH + H+ (R04953, EC 1.1.1.100). Catalysed by 3-oxoacyl-[acyl-carrier protein] reductase: fabG, BRDCF_p1307.
(7) (3R)-3-Hydroxyhexanoyl-[acyl-carrier protein] <=> trans-Hex-2-enoyl-[acp]. (3R)-3-Hydroxyhexanoyl-[acyl-carrier protein] <=> trans-Hex-2-enoyl-[acp] + H2O (R04954, EC 4.2.1.59). Catalysed by 3-hydroxyacyl-[acyl-carrier-protein] dehydratase: BRDCF_p1245; UDP-3-O-[3-hydroxymyristoyl] N-acetylglucosamine deacetylase / 3-hydroxyacyl-[acyl-carrier-protein] dehydratase: lpxC_fabZ.
(8) trans-Hex-2-enoyl-[acp] <=> Hexanoyl-[acp]. Hexanoyl-[acp] + NAD+ <=> trans-Hex-2-enoyl-[acp] + NADH + H+ (R04955, EC 1.3.1.9). Catalysed by enoyl-[acyl-carrier protein] reductase I: fabI2; enoyl-[acyl-carrier protein] reductase II: BRDCF_p42. Alternatively: Hexanoyl-[acp] + NADP+ <=> trans-Hex-2-enoyl-[acp] + NADPH + H+ (R04956, EC 1.3.1.10). Catalysed by enoyl-[acyl-carrier protein] reductase I: fabI2.
(9) Hexanoyl-[acp] + Malonyl-[acyl-carrier protein] => 3-Oxooctanoyl-[acp]. Hexanoyl-[acp] + Malonyl-[acyl-carrier protein] <=> 3-Oxooctanoyl-[acp] + CO2 + Acyl-carrier protein (R04957, EC 2.3.1.179, 2.3.1.41). Catalysed by 3-oxoacyl-[acyl-carrier-protein] synthase I: fabB; 3-oxoacyl-[acyl-carrier-protein] synthase II: fabF, BRDCF_p1789.
(10) 3-Oxooctanoyl-[acp] <=> (3R)-3-Hydroxyoctanoyl-[acyl-carrier protein]. (3R)-3-Hydroxyoctanoyl-[acyl-carrier protein] + NADP+ <=> 3-Oxooctanoyl-[acp] + NADPH + H+ (R04536, EC 1.1.1.100). Catalysed by 3-oxoacyl-[acyl-carrier protein] reductase: fabG, BRDCF_p1307.
(11) (3R)-3-Hydroxyoctanoyl-[acyl-carrier protein] <=> trans-Oct-2-enoyl-[acp]. (3R)-3-Hydroxyoctanoyl-[acyl-carrier protein] <=> trans-Oct-2-enoyl-[acp] + H2O (R04537, EC 4.2.1.59). Catalysed by 3-hydroxyacyl-[acyl-carrier-protein] dehydratase: BRDCF_p1245; UDP-3-O-[3-hydroxymyristoyl] N-acetylglucosamine deacetylase / 3-hydroxyacyl-[acyl-carrier-protein] dehydratase: lpxC_fabZ.
(12) trans-Oct-2-enoyl-[acp] <=> Octanoyl-[acp]. Octanoyl-[acp] + NAD+ <=> trans-Oct-2-enoyl-[acp] + NADH + H+ (R04958, EC 1.3.1.9). Catalysed by enoyl-[acyl-carrier protein] reductase I: fabI2; enoyl-[acyl-carrier protein] reductase II: BRDCF_p42. Alternatively: Octanoyl-[acp] + NADP+ <=> trans-Oct-2-enoyl-[acp] + NADPH + H+ (R04959, EC 1.3.1.10). Catalysed by enoyl-[acyl-carrier protein] reductase I: fabI2.
(13) Octanoyl-[acp] + Malonyl-[acyl-carrier protein] => 3-Oxodecanoyl-[acp]. Octanoyl-[acp] + Malonyl-[acyl-carrier protein] <=> 3-Oxodecanoyl-[acp] + CO2 + Acyl-carrier protein (R04960, EC 2.3.1.179, 2.3.1.41). Catalysed by 3-oxoacyl-[acyl-carrier-protein] synthase I: fabB; 3-oxoacyl-[acyl-carrier-protein] synthase II: fabF, BRDCF_p1789.
(14) 3-Oxodecanoyl-[acp] <=> (3R)-3-Hydroxydecanoyl-[acyl-carrier protein]. (3R)-3-Hydroxydecanoyl-[acyl-carrier protein] + NADP+ <=> 3-Oxodecanoyl-[acp] + NADPH (R04534, EC 1.1.1.100). Catalysed by 3-oxoacyl-[acyl-carrier protein] reductase: fabG, BRDCF_p1307.
(15) (3R)-3-Hydroxydecanoyl-[acyl-carrier protein] <=> trans-Dec-2-enoyl-[acp]. (3R)-3-Hydroxydecanoyl-[acyl-carrier protein] <=> trans-Dec-2-enoyl-[acp] + H2O (R04535, EC 4.2.1.59). Catalysed by 3-hydroxyacyl-[acyl-carrier-protein] dehydratase: BRDCF_p1245; UDP-3-O-[3-hydroxymyristoyl] N-acetylglucosamine deacetylase / 3-hydroxyacyl-[acyl-carrier-protein] dehydratase: lpxC_fabZ.
(16) trans-Dec-2-enoyl-[acp] <=> Decanoyl-[acp]. Decanoyl-[acp] + NAD+ <=> trans-Dec-2-enoyl-[acp] + NADH + H+ (R04961, EC 1.3.1.9). Catalysed by enoyl-[acyl-carrier protein] reductase I: fabI2; enoyl-[acyl-carrier protein] reductase II: BRDCF_p42. Alternatively: Decanoyl-[acp] + NADP+ <=> trans-Dec-2-enoyl-[acp] + NADPH + H+ (R04962, EC 1.3.1.10). Catalysed by enoyl-[acyl-carrier protein] reductase I: fabI2.
(17) Decanoyl-[acp] + Malonyl-[acyl-carrier protein] => 3-Oxododecanoyl-[acp]. Decanoyl-[acp] + Malonyl-[acyl-carrier protein] <=> 3-Oxododecanoyl-[acp] + CO2 + Acyl-carrier protein (R04963, EC 2.3.1.179, 2.3.1.41). Catalysed by 3-oxoacyl-[acyl-carrier-protein] synthase I: fabB; 3-oxoacyl-[acyl-carrier-protein] synthase II: fabF, BRDCF_p1789.
(18) 3-Oxododecanoyl-[acp] <=> (3R)-3-Hydroxydodecanoyl-[acyl-carrier protein]. (3R)-3-Hydroxydodecanoyl-[acyl-carrier protein] + NADP+ <=> 3-Oxododecanoyl-[acp] + NADPH + H+ (R04964, EC 1.1.1.100). Catalysed by 3-oxoacyl-[acyl-carrier protein] reductase: fabG, BRDCF_p1307.
(19) (3R)-3-Hydroxydodecanoyl-[acyl-carrier protein] <=> trans-Dodec-2-enoyl-[acp]. (3R)-3-Hydroxydodecanoyl-[acyl-carrier protein] <=> trans-Dodec-2-enoyl-[acp] + H2O (R04965, EC 4.2.1.59). Catalysed by 3-hydroxyacyl-[acyl-carrier-protein] dehydratase: BRDCF_p1245; UDP-3-O-[3-hydroxymyristoyl] N-acetylglucosamine deacetylase / 3-hydroxyacyl-[acyl-carrier-protein] dehydratase: lpxC_fabZ.
(20) trans-Dodec-2-enoyl-[acp] <=> Dodecanoyl-[acyl-carrier protein]. Dodecanoyl-[acyl-carrier protein] + NAD+ <=> trans-Dodec-2-enoyl-[acp] + NADH + H+ (R04724, EC 1.3.1.9). Catalysed by enoyl-[acyl-carrier protein] reductase I: fabI2; enoyl-[acyl-carrier protein] reductase II: BRDCF_p42. Alternatively: Dodecanoyl-[acyl-carrier protein] + NADP+ <=> trans-Dodec-2-enoyl-[acp] + NADPH + H+ (R04725, EC 1.3.1.10). Catalysed by enoyl-[acyl-carrier protein] reductase I: fabI2.
(21) Dodecanoyl-[acyl-carrier protein] + Malonyl-[acyl-carrier protein] => 3-Oxotetradecanoyl-[acp]. Dodecanoyl-[acyl-carrier protein] + Malonyl-[acyl-carrier protein] <=> 3-Oxotetradecanoyl-[acp] + CO2 + Acyl-carrier protein (R04726, EC 2.3.1.179, 2.3.1.41). Catalysed by 3-oxoacyl-[acyl-carrier-protein] synthase I: fabB; 3-oxoacyl-[acyl-carrier-protein] synthase II: fabF, BRDCF_p1789.
(22) 3-Oxotetradecanoyl-[acp] <=> (3R)-3-Hydroxytetradecanoyl-[acyl-carrier protein]. (3R)-3-Hydroxytetradecanoyl-[acyl-carrier protein] + NADP+ <=> 3-Oxotetradecanoyl-[acp] + NADPH + H+ (R04566, EC 1.1.1.100). Catalysed by 3-oxoacyl-[acyl-carrier protein] reductase: fabG, BRDCF_p1307.
(23) (3R)-3-Hydroxytetradecanoyl-[acyl-carrier protein] <=> trans-Tetradec-2-enoyl-[acp]. (3R)-3-Hydroxytetradecanoyl-[acyl-carrier protein] <=> trans-Tetradec-2-enoyl-[acp] + H2O (R04568, EC 4.2.1.59). Catalysed by 3-hydroxyacyl-[acyl-carrier-protein] dehydratase: BRDCF_p1245; UDP-3-O-[3-hydroxymyristoyl] N-acetylglucosamine deacetylase / 3-hydroxyacyl-[acyl-carrier-protein] dehydratase: lpxC_fabZ.
(24) trans-Tetradec-2-enoyl-[acp] <=> Tetradecanoyl-[acp]. Tetradecanoyl-[acp] + NAD+ <=> trans-Tetradec-2-enoyl-[acp] + NADH + H+ (R04966, EC 1.3.1.9). Catalysed by enoyl-[acyl-carrier protein] reductase I: fabI2; enoyl-[acyl-carrier protein] reductase II: BRDCF_p42. Alternatively: Tetradecanoyl-[acp] + NADP+ <=> trans-Tetradec-2-enoyl-[acp] + NADPH + H+ (R04967, EC 1.3.1.10). Catalysed by enoyl-[acyl-carrier protein] reductase I: fabI2.
(25) Tetradecanoyl-[acp] + Malonyl-[acyl-carrier protein] => 3-Oxohexadecanoyl-[acp]. Tetradecanoyl-[acp] + Malonyl-[acyl-carrier protein] <=> 3-Oxohexadecanoyl-[acp] + CO2 + Acyl-carrier protein (R04968, EC 2.3.1.179, 2.3.1.41). Catalysed by 3-oxoacyl-[acyl-carrier-protein] synthase I: fabB; 3-oxoacyl-[acyl-carrier-protein] synthase II: fabF, BRDCF_p1789.
(26) 3-Oxohexadecanoyl-[acp] <=> (3R)-3-Hydroxypalmitoyl-[acyl-carrier protein]. (3R)-3-Hydroxypalmitoyl-[acyl-carrier protein] + NADP+ <=> 3-Oxohexadecanoyl-[acp] + NADPH + H+ (R04543, EC 1.1.1.100). Catalysed by 3-oxoacyl-[acyl-carrier protein] reductase: fabG, BRDCF_p1307.
(27) (3R)-3-Hydroxypalmitoyl-[acyl-carrier protein] <=> trans-Hexadec-2-enoyl-[acp]. (3R)-3-Hydroxypalmitoyl-[acyl-carrier protein] <=> trans-Hexadec-2-enoyl-[acp] + H2O (R04544, EC 4.2.1.59). Catalysed by 3-hydroxyacyl-[acyl-carrier-protein] dehydratase: BRDCF_p1245; UDP-3-O-[3-hydroxymyristoyl] N-acetylglucosamine deacetylase / 3-hydroxyacyl-[acyl-carrier-protein] dehydratase: lpxC_fabZ.
(28) trans-Hexadec-2-enoyl-[acp] <=> Hexadecanoyl-[acp]. Hexadecanoyl-[acp] + NAD+ <=> trans-Hexadec-2-enoyl-[acp] + NADH + H+ (R04969, EC 1.3.1.9). Catalysed by enoyl-[acyl-carrier protein] reductase I: fabI2; enoyl-[acyl-carrier protein] reductase II: BRDCF_p42. Alternatively: Hexadecanoyl-[acp] + NADP+ <=> trans-Hexadec-2-enoyl-[acp] + NADPH + H+ (R04970, EC 1.3.1.10). Catalysed by enoyl-[acyl-carrier protein] reductase I: fabI2.

[Reaction sequence 2 (genes listed for only part of it)]
(1) Acetyl-CoA <=> Malonyl-CoA. Reaction R00742. No gene is listed for this step.
(2) Malonyl-CoA => Malonyl-[acyl-carrier protein]. Malonyl-CoA + Acyl-carrier protein <=> CoA + Malonyl-[acyl-carrier protein] (R01626, EC 2.3.1.39). Catalysed by [acyl-carrier-protein] S-malonyltransferase: fabD (BRDCF_p350).
(3) From the substrate of step 1: Acetyl-CoA => Acetyl-[acyl-carrier protein]. Reaction R01624. No gene is listed for this step.
(4) Acetyl-[acyl-carrier protein] + Malonyl-[acyl-carrier protein] => Acetoacetyl-[acp]. Reaction R04355 (fabB, fabF, BRDCF_p1789), as in step 1 of reaction sequence 1.
Alternative to steps 3-4: Acetyl-CoA + Malonyl-[acyl-carrier protein] => Acetoacetyl-[acp]. Acetyl-CoA + Malonyl-[acyl-carrier protein] <=> Acetoacetyl-[acp] + CoA + CO2 (R10707, EC 2.3.1.180). Catalysed by 3-oxoacyl-[acyl-carrier-protein] synthase III: fabH (BRDCF_p117), BRDCF_p853, BRDCF_p1237.

[Further reactions]
Hexadecanoic acid => Palmitoyl-CoA. ATP + Hexadecanoic acid + CoA <=> AMP + Palmitoyl-CoA + Diphosphate (R01280, EC 6.2.1.3). Catalysed by long-chain-fatty-acid---CoA ligase: fadD (BRDCF_p540), fadD15 (BRDCF_p479), BRDCF_p2309, BRDCF_p1162, BRDCF_p1078.
Acyl-[acyl-carrier protein] + Malonyl-[acyl-carrier protein] => 3-Oxoacyl-[acyl-carrier protein]. Acyl-[acyl-carrier protein] + Malonyl-[acyl-carrier protein] <=> 3-Oxoacyl-[acyl-carrier protein] + CO2 + Acyl-carrier protein (R02768, EC 2.3.1.179, 2.3.1.41). Catalysed by 3-oxoacyl-[acyl-carrier-protein] synthase I: fabB; 3-oxoacyl-[acyl-carrier-protein] synthase II: fabF, BRDCF_p1789.
3-Oxoacyl-[acyl-carrier protein] <=> (3R)-3-Hydroxyacyl-[acyl-carrier protein]. (3R)-3-Hydroxyacyl-[acyl-carrier protein] + NADP+ <=> 3-Oxoacyl-[acyl-carrier protein] + NADPH + H+ (R02767, EC 1.1.1.100). Catalysed by 3-oxoacyl-[acyl-carrier protein] reductase: fabG, BRDCF_p1307.
(3R)-3-Hydroxyacyl-[acyl-carrier protein] <=> trans-2,3-Dehydroacyl-[acyl-carrier protein]. (3R)-3-Hydroxyacyl-[acyl-carrier protein] <=> trans-2,3-Dehydroacyl-[acyl-carrier protein] + H2O (R10208, EC 4.2.1.59). Catalysed by 3-hydroxyacyl-[acyl-carrier-protein] dehydratase: BRDCF_p1245; UDP-3-O-[3-hydroxymyristoyl] N-acetylglucosamine deacetylase / 3-hydroxyacyl-[acyl-carrier-protein] dehydratase: lpxC_fabZ.
trans-2,3-Dehydroacyl-[acyl-carrier protein] <=> Acyl-[acyl-carrier protein]. Acyl-[acyl-carrier protein] + NAD+ <=> trans-2,3-Dehydroacyl-[acyl-carrier protein] + NADH + H+ (R01403, EC 1.3.1.9). Catalysed by enoyl-[acyl-carrier protein] reductase I: fabI2; enoyl-[acyl-carrier protein] reductase II: BRDCF_p42.
trans-2,3-Dehydroacyl-[acyl-carrier protein] <=> Acyl-[acyl-carrier protein]. Acyl-[acyl-carrier protein] + NADP+ <=> trans-2,3-Dehydroacyl-[acyl-carrier protein] + NADPH + H+ (R01404, EC 1.3.1.10). Catalysed by enoyl-[acyl-carrier protein] reductase I: fabI2.
Hexadecanoyl-[acp] + Malonyl-[acyl-carrier protein] => 3-Oxostearoyl-[acp]. Hexadecanoyl-[acp] + Malonyl-[acyl-carrier protein] <=> 3-Oxostearoyl-[acp] + Acyl-carrier protein + CO2 (R07762, EC 2.3.1.179, 2.3.1.41). Catalysed by 3-oxoacyl-[acyl-carrier-protein] synthase I: fabB; 3-oxoacyl-[acyl-carrier-protein] synthase II: fabF, BRDCF_p1789.
3-Oxostearoyl-[acp] <=> (3R)-3-Hydroxyoctadecanoyl-[acyl-carrier protein]. 3-Oxostearoyl-[acp] + NADPH + H+ <=> (3R)-3-Hydroxyoctadecanoyl-[acyl-carrier protein] + NADP+ (R07763, EC 1.1.1.100). Catalysed by 3-oxoacyl-[acyl-carrier protein] reductase: fabG, BRDCF_p1307.
(3R)-3-Hydroxyoctadecanoyl-[acyl-carrier protein] <=> (2E)-Octadecenoyl-[acp]. (3R)-3-Hydroxyoctadecanoyl-[acyl-carrier protein] <=> (2E)-Octadecenoyl-[acp] + H2O (R07764, EC 2.3.1.-, 4.2.1.-). Catalysed by 3-hydroxyacyl-[acyl-carrier-protein] dehydratase: BRDCF_p1245.
(2E)-Octadecenoyl-[acp] <=> Octadecanoyl-[acyl-carrier protein]. (2E)-Octadecenoyl-[acp] + NADH + H+ <=> Octadecanoyl-[acyl-carrier protein] + NAD+ (R07765, EC 1.3.1.9). Catalysed by enoyl-[acyl-carrier protein] reductase I: fabI2; enoyl-[acyl-carrier protein] reductase II: BRDCF_p42.
Long-chain fatty acid => Long-chain acyl-CoA. ATP + Long-chain fatty acid + CoA <=> AMP + Diphosphate + Long-chain acyl-CoA (R00390, EC 6.2.1.3). Catalysed by long-chain-fatty-acid---CoA ligase: fadD, fadD15, BRDCF_p2309, BRDCF_p1162, BRDCF_p1078.

[Other genes on the map]
acpP (BRDCF_p1790): Acyl carrier protein [K02078]
BRDCF_p1256: hypothetical protein [K02078]
BRDCF_p1232: Acyl Carrier Protein [K02078]

Name of this pathway: Fatty acid biosynthesis - Bacteroidales bacterium CF
KEGG pathway bacc00061
Class: Metabolism > Lipid metabolism

[Modules complete in this genome]
beta-Oxidation, acyl-CoA synthesis (M00086)
Fatty acid biosynthesis, elongation (M00083)
